Organism: Setaria viridis
Source: MapMan bin assignment (PLAZA 5.0)

De novo (7):
- LOC117833299 (glutamine--fructose-6-phosphate aminotransferase [isomerizing] 1)
- LOC117835796 (probable glucosamine 6-phosphate N-acetyltransferase 2)
- LOC117843050 (glucosamine 6-phosphate N-acetyltransferase 1)
- LOC117856842 (phosphoacetylglucosamine mutase)
- LOC117861412 (UDP-N-acetylglucosamine diphosphorylase 1)
- LOC117863454 (glutamine--fructose-6-phosphate aminotransferase [isomerizing] 1)
- LOC117865463 (UDP-N-acetylglucosamine diphosphorylase 1)

Salvage (2):
- LOC117845045 (uncharacterized LOC117845045)
- LOC117860964 (uncharacterized LOC117860964)

MapMan bin: Carbohydrate metabolism > nucleotide sugar biosynthesis > UDP-N-acetylglucosamine biosynthesis
Identifier: 3.13.9
Parent bin: Carbohydrate metabolism > nucleotide sugar biosynthesis
Child terms with annotated genes: Carbohydrate metabolism > nucleotide sugar biosynthesis > UDP-N-acetylglucosamine biosynthesis > de novo biosynthesis (7); Carbohydrate metabolism > nucleotide sugar biosynthesis > UDP-N-acetylglucosamine biosynthesis > salvage biosynthesis (2)
